Path2Models BMID000000141254: Linoleic acid metabolism
Organism: Gallus gallus
3 reactions and 28 genes.
The model assigns no subsystems; reactions are grouped by the KEGG pathway of their KEGG reaction, so a group may be only a fragment of its pathway. Arrows are two-way because the pipeline did not curate directions.

1. R07055, EC 1.14.14.1
   H2O + NADP(+) + 9,10-epoxy-12-cis-octadecenoate <=> H(+) + linoleate + dioxygen + NADPH  (intracellular)
   Genes: CYP3A5 or CYP2C18 or CYP2C23b or CYP3A4 or CYP2J23 or 424678 or CYP2J19

2. R07056, EC 1.14.13.-, 1.14.14.1
   H2O + NADP(+) + (+)-vernolate <=> H(+) + linoleate + dioxygen + NADPH  (intracellular)
   Genes: CYP3A5 or CYP2C18 or CYP2C23b or CYP3A4 or CYP2J23 or 424678 or CYP2J19

3. Phosphatidylcholine 2-acylhydrolase, EC 3.1.1.4
   linoleate + 1-acylglycerophosphocholine <=> a 1,2-diacyl-sn-glycero-3-phosphocholine + H2O  (intracellular)
   Genes: PROCA1 or PLA2G4A or PLA2G10 or PLA2G1B or PLA2G6 or PLA2G10L or LOC423226 or PLA2G4EL6 or LOC423229 or PLA2G12B or PLA2G2E or PLA2G2A or LOC428870 or PLA2G4F or PLA2G1BL or LOC771552 or LOC771560 or PLA2G4EL2 or PLA2G5 or PLB1 or PLA2G12A

Genes: CYP3A5, CYP2C18, CYP2C23b, CYP3A4, CYP2J23, 424678, CYP2J19, PROCA1, PLA2G4A, PLA2G10, PLA2G1B, PLA2G6, PLA2G10L, LOC423226, PLA2G4EL6, LOC423229, PLA2G12B, PLA2G2E, PLA2G2A, LOC428870, PLA2G4F, PLA2G1BL, LOC771552, LOC771560, PLA2G4EL2, PLA2G5, PLB1, PLA2G12A